FMN biosynthesis in Pelusios castaneus

Class: Cofactor biosynthesis. Proteins placed by automatic annotation (unreviewed entries).

Sub-pathway: FMN from riboflavin (ATP route)
Step 1 of 1: riboflavin kinase (EC 2.7.1.26). Genes: ENSPCEG00000019602.1 (A0A8C8SWJ9)
  riboflavin + ATP = FMN + ADP + H(+) [RHEA:14357]
